[NiFe] hydrogenase maturation in Mobiluncus holmesii ATCC 35242

Class: Protein modification. Proteins placed by automatic annotation (unreviewed entries).

Member. Genes: hypF (HMPREF0576_1516, E6M5C6)
  C-terminal L-cysteinyl-[HypE protein] + carbamoyl phosphate + ATP + H2O = C-terminal S-carboxamide-L-cysteinyl-[HypE protein] + AMP + phosphate + diphosphate + H(+) [RHEA:55636]
